One subsystem of EMBL GEMs Cyclobacterium halophilum IBRC M 10761, a genome-scale metabolic model of Cyclobacterium halophilum IBRC M 10761: 12 reactions and 17 genes.
The model file names no subsystems; reactions are grouped by the subsystem or pathway that their identifiers have in BiGG, VMH, KEGG or MetaCyc, so a group may be only a fragment of its pathway.

reaction | equation | compartment | EC | gene rule | PMID
Aspartate kinase | L-Aspartate + ATP <=> 4-Phospho-L-aspartate + ADP | cytosol | 2.7.2.4 | WP_092173471.1 or WP_092178021.1 | -
Aspartate-semialdehyde dehydrogenase | L-Aspartate 4-semialdehyde + NADP+ + Phosphate <=> 4-Phospho-L-aspartate + H+ + NADPH | cytosol | 1.2.1.11 | WP_092174757.1 | -
L-allo-threonine dehydrogenase | L-Allo-threonine + NADP+ <=> L-2-Amino-3-oxobutanoate + H+ + NADPH | cytosol | 1.1.1.381 | WP_092170403.1 | -
Homoserine dehydrogenase (NADPH) | L-Homoserine + NADP+ <=> L-Aspartate 4-semialdehyde + H+ + NADPH | cytosol | 1.1.1.3 | WP_092176098.1 or WP_092178021.1 | -
Dihydrodipicolinate synthase | L-Aspartate 4-semialdehyde + Pyruvate => 2,3-Dihydrodipicolinate + H+ + 2 H2O | cytosol | - | WP_092168197.1 or WP_092169748.1 or WP_092176506.1 | -
Dihydrodipicolinate reductase (NADPH) | 2,3-Dihydrodipicolinate + H+ + NADPH => NADP+ + 2,3,4,5-Tetrahydrodipicolinate | cytosol | 1.3.1.26 | WP_092169168.1 | -
Tetrahydrodipicolinate succinylase | H2O + Succinyl-CoA + 2,3,4,5-Tetrahydrodipicolinate => CoA + N-Succinyl-2-L-amino-6-oxoheptanedioate | cytosol | 2.3.1.117 | WP_092169665.1 or WP_092173013.1 or WP_092174594.1 | -
Succinyldiaminopimelate transaminase | 2-Oxoglutarate + N-Succinyl-LL-2,6-diaminoheptanedioate <=> L-Glutamate + N-Succinyl-2-L-amino-6-oxoheptanedioate | cytosol | 2.6.1.17 | WP_092169291.1 or WP_092174402.1 | -
Succinyl-diaminopimelate desuccinylase | H2O + N-Succinyl-LL-2,6-diaminoheptanedioate => LL-2,6-Diaminoheptanedioate + Succinate | cytosol | 3.5.1.18 | - | -
Diaminopimelate epimerase | LL-2,6-Diaminoheptanedioate <=> Meso-2,6-Diaminoheptanedioate | cytosol | 5.1.1.7 | WP_092170862.1 | -
Diaminopimelate decarboxylase | Meso-2,6-Diaminoheptanedioate + H+ => CO2 + L-Lysine | cytosol | 4.1.1.20 | WP_092173681.1 | -
Threonine synthase | H2O + O-Phospho-L-homoserine => Phosphate + L-Threonine | cytosol | 4.2.3.1 | WP_092178025.1 | -

Genes: WP_092174757.1, WP_092173471.1, WP_092178021.1, WP_092170403.1, WP_092173681.1, WP_092170862.1, WP_092169168.1, WP_092168197.1, WP_092169748.1, WP_092176506.1, WP_092176098.1, WP_092169291.1, WP_092174402.1, WP_092169665.1, WP_092173013.1, WP_092174594.1, WP_092178025.1

Subsystem: Threonine and Lysine Metabolism